Organism: Cucumis sativus
Source: MapMan bin assignment (MapMan store resource 536)

Ornithine (7):
csav3_2g014210, csav3_2g031570, csav3_3g035070, csav3_3g049270, csav3_3g049280, csav3_6g044190, csav3_7g032040

Arginine (9):
csav3_3g045350, csav3_5g029640, csav3_2g030250, csav3_1g000670, csav3_1g012450, csav3_3g047990, csav3_1g009560, csav3_7g021350, csav3_1g009540

Gamma-aminobutyrate (9):
csav3_1g005000 csav3_4g006450 csav3_5g002130 csav3_5g017290 csav3_5g017320 csav3_5g020650 csav3_5g035680 csav3_5g035690 csav3_5g035700

Proline (5):
csav3_6g001400, csav3_1g004640, csav3_5g008740, csav3_4g027860, csav3_3g034580

MapMan bin: Amino acid metabolism > glutamate group amino acid biosynthesis > glutamate-derived amino acids
Identifier: 4.1.1
Parent bin: Amino acid metabolism > glutamate group amino acid biosynthesis
Child terms with annotated genes: Amino acid metabolism > glutamate group amino acid biosynthesis > glutamate-derived amino acids > ornithine (7); Amino acid metabolism > glutamate group amino acid biosynthesis > glutamate-derived amino acids > arginine (9); Amino acid metabolism > glutamate group amino acid biosynthesis > glutamate-derived amino acids > gamma-aminobutyrate (GABA) (9); Amino acid metabolism > glutamate group amino acid biosynthesis > glutamate-derived amino acids > proline (5)
